# C5-Branched dibasic acid metabolism - Leptospira mayottensis
KEGG pathway lmay00660
Organism: Leptospira mayottensis (Prokaryotes > Bacteria > Spirochaetota > Leptospira)
Projected from a reference pathway through KEGG orthologs, so not all of it need apply to this organism.
Class: Metabolism > Carbohydrate metabolism

Isoleucine biosynthesis, pyruvate => 2-oxobutanoate (module M00535, complete in this genome):
1. Pyruvate => (R)-2-Methylmalate. Acetyl-CoA + Pyruvate + H2O <=> (R)-2-Methylmalate + CoA (R07399, EC 2.3.3.21). Catalysed by (R)-citramalate synthase: DPV73_14615.
2. (R)-2-Methylmalate <=> 2-Methylmaleate. (R)-2-Methylmalate <=> 2-Methylmaleate + H2O (R03896, EC 4.2.1.35). Catalysed by 3-isopropylmalate/(R)-2-methylmalate dehydratase large subunit: leuC (DPV73_13480); 3-isopropylmalate/(R)-2-methylmalate dehydratase small subunit: leuD (DPV73_13485).
3. 2-Methylmaleate <=> D-erythro-3-Methylmalate. 2-Methylmaleate + H2O <=> D-erythro-3-Methylmalate (R03898, EC 4.2.1.35). Catalysed by 3-isopropylmalate/(R)-2-methylmalate dehydratase large subunit: leuC; 3-isopropylmalate/(R)-2-methylmalate dehydratase small subunit: leuD.
4. D-erythro-3-Methylmalate <=> 2-Oxobutanoate. 2-Oxobutanoate + CO2 + NADH + H+ <=> D-erythro-3-Methylmalate + NAD+ (R00994, EC 1.1.1.85). Catalysed by 3-isopropylmalate dehydrogenase: leuB (DPV73_13740).

Further reactions:
  Pyruvate => Parapyruvate. Parapyruvate <=> 2 Pyruvate (R00008, EC 4.1.3.17). Catalysed by 4-hydroxy-4-methyl-2-oxoglutarate aldolase: DPV73_15880.
  Pyruvate => (S)-2-Acetolactate. (S)-2-Acetolactate + CO2 <=> 2 Pyruvate (R00226, EC 2.2.1.6). Catalysed by acetolactate synthase I/II/III large subunit: ilvB (DPV73_11915); acetolactate synthase I/III small subunit: DPV73_11920.
  L-erythro-3-Methylmalyl-CoA <=> 2-Methylfumaryl-CoA. L-erythro-3-Methylmalyl-CoA <=> 2-Methylfumaryl-CoA + H2O (R05076, EC 4.2.1.148). Catalysed by 2-methylfumaryl-CoA hydratase: DPV73_12235.
  Itaconate <=> Itaconyl-CoA. ATP + Itaconate + CoA <=> ADP + Orthophosphate + Itaconyl-CoA (R02404, EC 6.2.1.5). Catalysed by succinyl-CoA synthetase alpha subunit: DPV73_00530; succinyl-CoA synthetase beta subunit: DPV73_00525.

Modules complete in this genome:
  Isoleucine biosynthesis, pyruvate => 2-oxobutanoate (M00535)
